Tyrosine metabolism in Tannerella sp 6 1 58FAA CT1
Subsystem of AGORA2 Tannerella sp 6 1 58FAA CT1, a genome-scale metabolic model of Tannerella sp 6 1 58FAA CT1, version 2.01. It holds 5 reactions and 6 genes.

1. phenylacetate-CoA ligase (hydroxyphenylacetate) (PACCOAL2r), EC 6.2.1.-
   4-hydroxyphenylacetate + ATP + CoA ⇌ AMP + 4-Hydroxyphenylacetyl-CoA + Diphosphate  (cytosol)

2. indolepyruvate ferredoxin oxidoreductase (hydroxyphenylpyvurate) (IOR3), EC 1.2.7.8
   3-(4-hydroxyphenyl)pyruvate + CoA + Oxidized ferredoxin + H+ ⇌ CO2 + Reduced ferredoxin + 4-Hydroxyphenylacetyl-CoA  (cytosol)

3. prephenate dehydrogenase (PPND), EC 1.3.1.12
   NAD+ + Prephenate → 3-(4-hydroxyphenyl)pyruvate + CO2 + NADH  (cytosol)
   Genes: HMPREF1033_RS03370

4. Tyrosine Transaminase (TYRTA), EC 2.6.1.1, 2.6.1.5, 2.6.1.57, 2.6.1.9
   2-Oxoglutarate + L-tyrosine ⇌ 3-(4-hydroxyphenyl)pyruvate + L-glutamate  (cytosol)
   Genes: (HMPREF1033_RS03360 or HMPREF1033_RS12260 or HMPREF1033_RS11080 or HMPREF1033_RS03160) or HMPREF1033_RS03360 or (HMPREF1033_RS00210 and unknown gene)

5. PrephenateNADP+ oxidoreductase(decarboxylating) (PPND2), EC 1.3.1.13
   NADP+ + Prephenate → 3-(4-hydroxyphenyl)pyruvate + CO2 + NADPH  (cytosol)
   Genes: HMPREF1033_RS03370